L-histidine biosynthesis in Streptomyces mexicanus

Class: Amino-acid biosynthesis. Proteins placed by automatic annotation (unreviewed entries).

Sub-pathway: L-histidine from 5-phospho-alpha-D-ribose 1-diphosphate
Step 1 of 9: ATP phosphoribosyltransferase (EC 2.4.2.17). Genes: hisG (H1R13_29790, A0A7X1LT91)
  1-(5-phospho-beta-D-ribosyl)-ATP + diphosphate = 5-phospho-alpha-D-ribose 1-diphosphate + ATP [RHEA:18473]
Step 2 of 9: phosphoribosyl-ATP diphosphatase (EC 3.6.1.31). Genes: hisE (H1R13_29785, A0A7X1LTM7)
  1-(5-phospho-beta-D-ribosyl)-ATP + H2O = 1-(5-phospho-beta-D-ribosyl)-5'-AMP + diphosphate + H(+) [RHEA:22828]
Step 3 of 9: phosphoribosyl-AMP cyclohydrolase (EC 3.5.4.19); phosphoribosyl-ATP diphosphatase (EC 3.6.1.31). Genes: hisI (H1R13_23440, A0A7X1I3P0)
  1-(5-phospho-beta-D-ribosyl)-5'-AMP + H2O = 1-(5-phospho-beta-D-ribosyl)-5-[(5-phospho-beta-D-ribosylamino)methylideneamino]imidazole-4-carboxamide [RHEA:20049]
  1-(5-phospho-beta-D-ribosyl)-ATP + H2O = 1-(5-phospho-beta-D-ribosyl)-5'-AMP + diphosphate + H(+) [RHEA:22828]
Step 4 of 9: 1-(5-phosphoribosyl)-5-[(5-phosphoribosylamino)methylideneamino]imidazole-4-carboxamide isomerase (EC 5.3.1.16); phosphoribosylanthranilate isomerase (EC 5.3.1.24). Genes: priA (H1R13_23410, A0A7X1I2X3)
  1-(5-phospho-beta-D-ribosyl)-5-[(5-phospho-beta-D-ribosylamino)methylideneamino]imidazole-4-carboxamide = 5-[(5-phospho-1-deoxy-D-ribulos-1-ylimino)methylamino]-1-(5-phospho-beta-D-ribosyl)imidazole-4-carboxamide [RHEA:15469]
  N-(5-phospho-beta-D-ribosyl)anthranilate = 1-(2-carboxyphenylamino)-1-deoxy-D-ribulose 5-phosphate [RHEA:21540]
Step 5 of 9: imidazole glycerol-phosphate synthase (EC 4.3.2.10). Genes: hisF (H1R13_23420, A0A7X1I322)
  5-[(5-phospho-1-deoxy-D-ribulos-1-ylimino)methylamino]-1-(5-phospho-beta-D-ribosyl)imidazole-4-carboxamide + L-glutamine = D-erythro-1-(imidazol-4-yl)glycerol 3-phosphate + 5-amino-1-(5-phospho-beta-D-ribosyl)imidazole-4-carboxamide + L-glutamate + H(+) [RHEA:24793]
Step 5 of 9: imidazole glycerol-phosphate synthase (EC 4.3.2.10); glutaminase (EC 3.5.1.2). Genes: hisH (H1R13_23405, A0A7X1I302)
  5-[(5-phospho-1-deoxy-D-ribulos-1-ylimino)methylamino]-1-(5-phospho-beta-D-ribosyl)imidazole-4-carboxamide + L-glutamine = D-erythro-1-(imidazol-4-yl)glycerol 3-phosphate + 5-amino-1-(5-phospho-beta-D-ribosyl)imidazole-4-carboxamide + L-glutamate + H(+) [RHEA:24793]
  L-glutamine + H2O = L-glutamate + NH4(+) [RHEA:15889]
Step 6 of 9: imidazoleglycerol-phosphate dehydratase (EC 4.2.1.19). Genes: hisB (H1R13_23395, A0A7X1I2U8)
  D-erythro-1-(imidazol-4-yl)glycerol 3-phosphate = 3-(imidazol-4-yl)-2-oxopropyl phosphate + H2O [RHEA:11040]
Step 7 of 9: histidinol-phosphate transaminase (EC 2.6.1.9). Genes: hisC (H1R13_23390, A0A7X1LTW6)
  L-histidinol phosphate + 2-oxoglutarate = 3-(imidazol-4-yl)-2-oxopropyl phosphate + L-glutamate [RHEA:23744]
Step 8 of 9: histidinol-phosphatase (EC 3.1.3.15). Genes: hisN (H1R13_25160, A0A7X1I3H9)
  L-histidinol phosphate + H2O = L-histidinol + phosphate [RHEA:14465]
Step 9 of 9: histidinol dehydrogenase (EC 1.1.1.23). Genes: hisD (H1R13_23385, A0A7X1LS42)
  L-histidinol + 2 NAD(+) + H2O = L-histidine + 2 NADH + 3 H(+) [RHEA:20641]
